One subsystem of Path2Models BMID000000141859, a genome-scale metabolic model of Malassezia globosa (strain ATCC MYA-4612 / CBS 7966): 14 reactions and 6 genes.
The model assigns no subsystems; reactions are grouped by the KEGG pathway of their KEGG reaction, so a group may be only a fragment of its pathway. Arrows are two-way because the pipeline did not curate directions.

- H2O + pyridoxamine 5'-phosphate(1-) + dioxygen <-> NH4(+) + pyridoxal 5'-phosphate + hydrogen peroxide in the intracellular. Pyridoxamine-5'-phosphate:oxygen oxidoreductase (deaminating) (EC 1.4.3.5), encoded by MGL_1830.
- H2O + dioxygen + pyridoxaminium(1+) <-> NH4(+) + hydrogen peroxide + pyridoxal in the intracellular. Pyridoxamine:oxygen oxidoreductase (deaminating) (EC 1.4.3.5), encoded by MGL_1830.
- H(+) + pyridoxal 5'-phosphate + ADP <-> ATP + pyridoxal in the intracellular. ATP:pyridoxal 5'-phosphotransferase (EC 2.7.1.35), encoded by MGL_4175.
- dioxygen + pyridoxine <-> hydrogen peroxide + pyridoxal in the intracellular. Pyridoxine:oxygen oxidoreductase (deaminating) (EC 1.1.3.12, 1.4.3.5), encoded by MGL_1830.
- H(+) + pyridoxal + NADPH <-> pyridoxine + NADP(+) in the intracellular. Pyridoxine:NADP+ 4-oxidoreductase (EC 1.1.1.65), encoded by MGL_1830.
- H(+) + pyridoxine 5'-phosphate(2-) + ADP <-> ATP + pyridoxine in the intracellular. ATP:pyridoxine 5'-phosphotransferase (EC 2.7.1.-, 2.7.1.35), encoded by MGL_4175.
- H2O + pyridoxine 5'-phosphate(2-) <-> pyridoxine + phosphate in the intracellular. pyridoxine-5'-phosphate phosphohydrolase (EC 3.1.3.74), encoded by MGL_4175.
- pyridoxal + phosphate <-> pyridoxal 5'-phosphate + H2O in the intracellular. pyridoxal-5'-phosphate phosphohydrolase (EC 3.1.3.74), encoded by MGL_4175.
- H(+) + pyridoxal 5'-phosphate + 3 H2O + L-glutamate + phosphate <-> D-ribulose 5-phosphate(2-) + L-glutamine zwitterion + D-glyceraldehyde 3-phosphate in the intracellular. Pyridoxal 5-phosphate synthase (EC 4.3.3.6), encoded by MGL_1990 or MGL_2010.
- dioxygen + pyridoxine 5'-phosphate(2-) <-> pyridoxal 5'-phosphate + hydrogen peroxide in the intracellular. Pyridoxine 5-phosphate:oxygen oxidoreductase (EC 1.4.3.5), encoded by MGL_1830.
- H(+) + pyridoxamine 5'-phosphate(1-) + ADP <-> ATP + pyridoxaminium(1+) in the intracellular. ATP:pyridoxal 5'-phosphotransferase (EC 2.7.1.35), encoded by MGL_4175.
- H2O + pyridoxamine 5'-phosphate(1-) <-> pyridoxaminium(1+) + phosphate in the intracellular. pyridoxamine-5'-phosphate phosphohydrolase (EC 3.1.3.74), encoded by MGL_4175.
- H2O + 4-(phosphonooxy)-L-threonine <-> 4-hydroxy-L-threonine + phosphate in the intracellular. O-Phospho-4-hydroxy-L-threonine phospho-lyase (adding water) (EC 4.2.3.1), encoded by MGL_4122.
- 2-oxoglutarate + 4-(phosphonooxy)-L-threonine <-> (R)-3-hydroxy-2-oxo-4-(phosphonatoooxy)butanoate + L-glutamate in the intracellular. O-Phospho-4-hydroxy-L-threonine:2-oxoglutarate aminotransferase (EC 2.6.1.52), encoded by MGL_0061.

Genes: MGL_1990, MGL_2010, MGL_1830, MGL_4175, MGL_4122, MGL_0061

Subsystem: Vitamin B6 metabolism